EMBL GEMs Jannaschia faecimaris DSM 100420: Fatty Acid Degradation
Organism: Jannaschia faecimaris DSM 100420
3 reactions and 4 genes.
The model file names no subsystems; reactions are grouped by the subsystem or pathway that their identifiers have in BiGG, VMH, KEGG or MetaCyc, so a group may be only a fragment of its pathway.

- Crotonoyl-CoA + H+ + NADH → Butanoyl-CoA + NAD+ in the cytosol. Acyl-CoA dehydrogenase (butanoyl-CoA) (EC 1.3.99.2), encoded by WP_092646568.1 or WP_092647661.1.
- H+ + Trans-Hex-2-enoyl-CoA + NADH → Hexanoyl-CoA (n-C6:0CoA) + NAD+ in the cytosol. Acyl-CoA dehydrogenase (hexanoyl-CoA) (EC 1.3.1.44), encoded by WP_092646568.1 or WP_092647661.1.
- ATP + CoA + Tetradecanoate (n-C14:0) → AMP + Diphosphate + Tetradecanoyl-CoA (n-C14:0CoA) in the cytosol. Fatty acid  CoA ligase  tetradecanoate, encoded by WP_092641552.1 or WP_092645623.1.

Genes: WP_092646568.1, WP_092647661.1, WP_092641552.1, WP_092645623.1